Pathway: beta-Alanine metabolism - Neptunomonas concharum
KEGG pathway ncu00410
Organism: Neptunomonas concharum (Prokaryotes > Bacteria > other Gammaproteobacteria > Neptunomonas)
Projected from a reference pathway through KEGG orthologs, so not all of it need apply to this organism.
Class: Metabolism > Metabolism of other amino acids

## Reactions
  Propenoyl-CoA <=> 3-Hydroxypropionyl-CoA. 3-Hydroxypropionyl-CoA <=> Propenoyl-CoA + H2O (R03045, EC 4.2.1.17). Catalysed by enoyl-CoA hydratase: F0U83_08815; 3-hydroxyacyl-CoA dehydrogenase / enoyl-CoA hydratase / 3-hydroxybutyryl-CoA epimerase / enoyl-CoA isomerase: fadB (F0U83_14270).
  3-Oxopropanoate => Acetyl-CoA. 3-Oxopropanoate + CoA + NAD+ <=> Acetyl-CoA + CO2 + NADH + H+ (R00705, EC 1.2.1.18, 1.2.1.27). Catalysed by malonate-semialdehyde dehydrogenase (acetylating) / methylmalonate-semialdehyde dehydrogenase: F0U83_07985, F0U83_08960.
  3-Oxopropanoate => Acetyl-CoA. 3-Oxopropanoate + CoA + NADP+ <=> Acetyl-CoA + CO2 + NADPH + H+ (R00706, EC 1.2.1.18). Catalysed by malonate-semialdehyde dehydrogenase (acetylating) / methylmalonate-semialdehyde dehydrogenase: F0U83_07985, F0U83_08960.
  3-Oxopropanoate <=> beta-Alanine. L-Alanine + 3-Oxopropanoate <=> Pyruvate + beta-Alanine (R00907, EC 2.6.1.18). Catalysed by beta-alanine--pyruvate transaminase: F0U83_07980.
  beta-Alanine <=> 3-Oxopropanoate. beta-Alanine + 2-Oxoglutarate <=> 3-Oxopropanoate + L-Glutamate (R00908, EC 2.6.1.19). Catalysed by 4-aminobutyrate aminotransferase / (S)-3-amino-2-methylpropionate transaminase / 5-aminovalerate transaminase: gabT (F0U83_07235).
  beta-Alanine => Pantothenate. ATP + (R)-Pantoate + beta-Alanine <=> AMP + Diphosphate + Pantothenate (R02473, EC 6.3.2.1). Catalysed by pantoate--beta-alanine ligase: F0U83_15180.
  L-Aspartate => beta-Alanine. L-Aspartate <=> beta-Alanine + CO2 (R00489, EC 4.1.1.11). Catalysed by aspartate 1-decarboxylase: F0U83_07885.
  Malonyl-CoA => Acetyl-CoA. Malonyl-CoA <=> Acetyl-CoA + CO2 (R00233, EC 4.1.1.9). Catalysed by malonyl-CoA decarboxylase: F0U83_16310.
  3-Aminopropanal => beta-Alanine. 3-Aminopropanal + NAD+ + H2O <=> beta-Alanine + NADH + H+ (R00904, EC 1.2.1.3). Catalysed by aldehyde dehydrogenase (NAD+): F0U83_05530.
  4-Aminobutyraldehyde => 4-Aminobutanoate. 4-Aminobutyraldehyde + NAD+ + H2O <=> 4-Aminobutanoate + NADH + H+ (R02549, EC 1.2.1.3). Catalysed by aldehyde dehydrogenase (NAD+): F0U83_05530.
